Adenosylcobalamin biosynthesis in Petrimonas mucosa

Class: Cofactor biosynthesis. Proteins placed by automatic annotation (unreviewed entries).

Sub-pathway: adenosylcobalamin from cob(II)yrinate a,c-diamide
Step 2 of 7: corrinoid adenosyltransferase (EC 2.5.1.17). Genes: yvqK (ING2E5A_0476, A0A1G4G468)
  2 cob(II)alamin + reduced [electron-transfer flavoprotein] + 2 ATP = 2 adenosylcob(III)alamin + 2 triphosphate + oxidized [electron-transfer flavoprotein] + 3 H(+) [RHEA:28671]
  2 cob(II)yrinate a,c diamide + reduced [electron-transfer flavoprotein] + 2 ATP = 2 adenosylcob(III)yrinate a,c-diamide + 2 triphosphate + oxidized [electron-transfer flavoprotein] + 3 H(+) [RHEA:11528]
